AGORA2 Lautropia mirabilis ATCC 51599: Transport, periplasmatic (part 1 of 2)
Organism: Lautropia mirabilis ATCC 51599
240 reactions.
Reactions are grouped by the subsystem they have in other AGORA2 strains.

reaction | equation | compartment | EC | gene rule | PMID
26DAP_Mtex: meso-2,6-Diaminoheptanedioate diffusion extracellular to periplasm | meso-2,6-Diaminoheptanedioate [extracellular] <-> meso-2,6-Diaminoheptanedioate [periplasm] | several | - | - | -
26DAPt2rpp: meso-2,6-Diaminoheptanedioate transport via proton symport, reversible, periplasmatic | meso-2,6-Diaminoheptanedioate [periplasm] + proton [periplasm] <-> meso-2,6-Diaminoheptanedioate [cytoplasm] + proton [cytoplasm] | several | - | - | -
2DMMQ8tex: 2-Demethylmenaquinone 8 diffusion extracellular to periplasm | 2-Demethylmenaquinone 8 [extracellular] <-> 2-Demethylmenaquinone 8 [periplasm] | several | - | - | -
2DMMQ8abcpp: 2-Demethylmenaquinone 8 uptake via ABC transporter, periplasmatic | 2-Demethylmenaquinone 8 [periplasm] + ATP [cytoplasm] + Water [cytoplasm] -> 2-Demethylmenaquinone 8 [cytoplasm] + ADP [cytoplasm] + proton [cytoplasm] + hydrogenphosphate [cytoplasm] | several | - | - | -
3MOPtex: 3-methyl-2-oxopentanoate diffusion extracellular to periplasm | 3-methyl-2-oxopentanoate [extracellular] <-> 3-methyl-2-oxopentanoate [periplasm] | several | - | - | -
3MOPt2rpp: 3-Methyl-2-oxopentanoate transport via proton symport reversible, periplasmatic | 3-methyl-2-oxopentanoate [periplasm] + proton [periplasm] <-> 3-methyl-2-oxopentanoate [cytoplasm] + proton [cytoplasm] | several | - | - | -
ACGAMtex: N-acetyl-D-glucosamine diffusion extracellular to periplasm | N-acetyl-D-glucosamine [extracellular] <-> N-acetyl-D-glucosamine [periplasm] | several | - | - | -
ACGAptspp: N-Acetyl-D-glucosamine transport via PEP:Pyr PTS, periplasmatic | N-acetyl-D-glucosamine [periplasm] + Phosphoenolpyruvate [cytoplasm] -> N-acetyl-D-glucosamine 6-phosphate(2-) [cytoplasm] + Pyruvate [cytoplasm] | several | - | - | -
ACtex: acetate diffusion extracellular to periplasm | Acetate [extracellular] <-> Acetate [periplasm] | several | - | - | -
ACtrpp: acetate transporter, periplasmatic | Acetate [periplasm] <-> Acetate [cytoplasm] | several | - | - | -
ADOCBLtex: Adenosylcobalamin diffusion extracellular to periplasm | Adenosylcobalamin [extracellular] <-> Adenosylcobalamin [periplasm] | several | - | - | -
ALAASPtex: L-alanyl-L-aspartate diffusion extracellular to periplasm | L-alanyl-L-aspartate [extracellular] <-> L-alanyl-L-aspartate [periplasm] | several | - | - | -
ALAASPabcpp: L-alanyl-L-aspartate transport via ABC system, periplasmatic | L-alanyl-L-aspartate [periplasm] + ATP [cytoplasm] + Water [cytoplasm] -> ADP [cytoplasm] + L-alanyl-L-aspartate [cytoplasm] + proton [cytoplasm] + hydrogenphosphate [cytoplasm] | several | - | - | -
ALAGLNtex: L-alanyl-L-glutamine diffusion extracellular to periplasm | L-alanyl-L-glutamine [extracellular] <-> L-alanyl-L-glutamine [periplasm] | several | - | - | -
ALAGLNabcpp: L-alanyl-L-glutamine transport via ABC system, periplasmatic | L-alanyl-L-glutamine [periplasm] + ATP [cytoplasm] + Water [cytoplasm] -> ADP [cytoplasm] + L-alanyl-L-glutamine [cytoplasm] + proton [cytoplasm] + hydrogenphosphate [cytoplasm] | several | - | - | -
ALAGLUtex: L-alanyl-L-glutamate diffusion extracellular to periplasm | L-alanyl-L-glutamate [extracellular] <-> L-alanyl-L-glutamate [periplasm] | several | - | - | -
ALAGLUabcpp: L-alanyl-L-glutamate transport via ABC system, periplasmatic | L-alanyl-L-glutamate [periplasm] + ATP [cytoplasm] + Water [cytoplasm] -> ADP [cytoplasm] + L-alanyl-L-glutamate [cytoplasm] + proton [cytoplasm] + hydrogenphosphate [cytoplasm] | several | - | - | -
ALAGLYtex: L-alanylglycine diffusion extracellular to periplasm | L-alanylglycine [extracellular] <-> L-alanylglycine [periplasm] | several | - | - | -
ALAGLYabcpp: L-alanylglycine transport via ABC system, periplasmatic | L-alanylglycine [periplasm] + ATP [cytoplasm] + Water [cytoplasm] -> ADP [cytoplasm] + L-alanylglycine [cytoplasm] + proton [cytoplasm] + hydrogenphosphate [cytoplasm] | several | - | - | -
ALAHIStex: L-alanyl-L-histidine diffusion extracellular to periplasm | L-alanyl-L-histidine [extracellular] <-> L-alanyl-L-histidine [periplasm] | several | - | - | -
ALAHISabcpp: L-alanyl-L-histidine transport via ABC system, periplasmatic | L-alanyl-L-histidine [periplasm] + ATP [cytoplasm] + Water [cytoplasm] -> ADP [cytoplasm] + L-alanyl-L-histidine [cytoplasm] + proton [cytoplasm] + hydrogenphosphate [cytoplasm] | several | - | - | -
ALALEUtex: L-alanyl-L-leucine diffusion extracellular to periplasm | L-alanyl-L-leucine [extracellular] <-> L-alanyl-L-leucine [periplasm] | several | - | - | -
ALALEUabcpp: L-alanyl-L-leucine transport via ABC system, periplasmatic | L-alanyl-L-leucine [periplasm] + ATP [cytoplasm] + Water [cytoplasm] -> ADP [cytoplasm] + L-alanyl-L-leucine [cytoplasm] + proton [cytoplasm] + hydrogenphosphate [cytoplasm] | several | - | - | -
ALATHRtex: L-alanyl-L-threonine diffusion extracellular to periplasm | L-alanyl-L-threonine [extracellular] <-> L-alanyl-L-threonine [periplasm] | several | - | - | -
ALATHRabcpp: L-alanyl-L-threonine transport via ABC system, periplasmatic | L-alanyl-L-threonine [periplasm] + ATP [cytoplasm] + Water [cytoplasm] -> ADP [cytoplasm] + L-alanyl-L-threonine [cytoplasm] + proton [cytoplasm] + hydrogenphosphate [cytoplasm] | several | - | - | -
ARBTtex: Arbutin diffusion extracellular to periplasm | Arbutin [extracellular] <-> Arbutin [periplasm] | several | - | - | -
ARBTptspp: arbutin transport via PEP:Pyr PTS, periplasmatic | Arbutin [periplasm] + Phosphoenolpyruvate [cytoplasm] -> Arbutin 6-phosphate [cytoplasm] + Pyruvate [cytoplasm] | several | - | - | -
ASN_Ltex: L-asparagine diffusion extracellular to periplasm | L-asparagine [extracellular] <-> L-asparagine [periplasm] | several | - | - | -
ASNt2rpp: L-asparagine reversible transport via proton symport, periplasmatic | L-asparagine [periplasm] + proton [periplasm] <-> L-asparagine [cytoplasm] + proton [cytoplasm] | several | - | - | -
ASP_Ltex: L-aspartate diffusion extracellular to periplasm | L-aspartate [extracellular] <-> L-aspartate [periplasm] | several | - | - | -
ASPt2rpp: L-aspartate reversible transport via proton symport, periplasmatic | L-aspartate [periplasm] + proton [periplasm] <-> L-aspartate [cytoplasm] + proton [cytoplasm] | several | - | - | -
BTNtex: Biotin diffusion extracellular to periplasm | Biotin [extracellular] <-> Biotin [periplasm] | several | - | - | -
CA2tex: calcium(2+) diffusion extracellular to periplasm | calcium(2+) [extracellular] <-> calcium(2+) [periplasm] | several | 3.6.3.8 | - | -
CAt4ipp: Calcium transport via proton antiport, irreversible, periplasmatic | calcium(2+) [periplasm] + proton [cytoplasm] -> calcium(2+) [cytoplasm] + proton [periplasm] | several | - | - | -
CBL1tex: Cob(I)alamin diffusion extracellular to periplasm | Cob(I)alamin [extracellular] <-> Cob(I)alamin [periplasm] | several | - | - | -
CBL1abcpp: Cob(1)alamin transport via ABC system, periplasmatic | ATP [cytoplasm] + Cob(I)alamin [periplasm] + Water [cytoplasm] -> ADP [cytoplasm] + Cob(I)alamin [cytoplasm] + proton [cytoplasm] + hydrogenphosphate [cytoplasm] | several | 3.6.3.33 | - | -
CBL2tex: Cob(II)alamin diffusion extracellular to periplasm | Cob(II)alamin [extracellular] <-> Cob(II)alamin [periplasm] | several | - | - | -
CBL2abcpp: Cob(II)alamin transport via ABC system, periplasmatic | ATP [cytoplasm] + Cob(II)alamin [periplasm] + Water [cytoplasm] -> ADP [cytoplasm] + Cob(II)alamin [cytoplasm] + proton [cytoplasm] + hydrogenphosphate [cytoplasm] | several | - | - | -
CD2abc1pp: cadmium transport out via ABC system, periplasmatic | ATP [cytoplasm] + Cadmium [cytoplasm] + Water [cytoplasm] -> ADP [cytoplasm] + Cadmium [periplasm] + proton [cytoplasm] + hydrogenphosphate [cytoplasm] | several | - | - | -
CD2t6rpp: cadmium transport out via antiport, reversible, periplasmatic | Cadmium [cytoplasm] + proton [periplasm] + potassium [periplasm] <-> Cadmium [periplasm] + proton [cytoplasm] + potassium [cytoplasm] | several | - | - | -
CD2tex: Cadmium diffusion extracellular to periplasm | Cadmium [extracellular] <-> Cadmium [periplasm] | several | - | - | -
Kt1rpp: potassium transport via uniport reversible (facilitated diffusion), periplasmatic | potassium [periplasm] <-> potassium [cytoplasm] | several | - | - | -
ZN2t4pp: ZN2t4, periplasmatic | proton [periplasm] + potassium [periplasm] + Zinc [cytoplasm] <-> proton [cytoplasm] + potassium [cytoplasm] + Zinc [periplasm] | several | - | - | -
ZN2tex: Zinc diffusion extracellular to periplasm | Zinc [extracellular] <-> Zinc [periplasm] | several | - | - | -
ZNabcpp: zinc transport via ABC system, periplasmatic | ATP [cytoplasm] + Water [cytoplasm] + Zinc [periplasm] -> ADP [cytoplasm] + proton [cytoplasm] + hydrogenphosphate [cytoplasm] + Zinc [cytoplasm] | several | 3.6.3.5 | - | -
CGLYtex: L-cysteinylglycine diffusion extracellular to periplasm | L-cysteinylglycine [extracellular] <-> L-cysteinylglycine [periplasm] | several | - | - | -
CGLYabcpp: L-cysteinylglycine transport via ABC system, periplasmatic | ATP [cytoplasm] + L-cysteinylglycine [periplasm] + Water [cytoplasm] -> ADP [cytoplasm] + L-cysteinylglycine [cytoplasm] + proton [cytoplasm] + hydrogenphosphate [cytoplasm] | several | - | - | -
CHOLtex: Choline diffusion extracellular to periplasm | Choline [extracellular] <-> Choline [periplasm] | several | - | - | -
CHLt2rpp: choline transport via proton symport, reversible, periplasmatic | Choline [periplasm] + proton [periplasm] <-> Choline [cytoplasm] + proton [cytoplasm] | several | - | - | -
CITtex: Citrate diffusion extracellular to periplasm | Citrate [extracellular] <-> Citrate [periplasm] | several | - | - | -
FEDCabcpp: iron (III) dicitrate transport via ABC system, periplasmatic | ATP [cytoplasm] + 2 Citrate [periplasm] + Fe3+ [periplasm] + Water [cytoplasm] -> ADP [cytoplasm] + 2 Citrate [cytoplasm] + Fe3+ [cytoplasm] + proton [cytoplasm] + hydrogenphosphate [cytoplasm] | several | - | - | -
CLtex: Chloride diffusion extracellular to periplasm | Chloride [extracellular] <-> Chloride [periplasm] | several | - | - | -
r2137pp: Major Facilitator(MFS) TCDB:2.A.1.14.6, periplasmatic | Chloride [periplasm] <-> Chloride [cytoplasm] | several | - | - | -
CO2tex: carbon dioxide diffusion extracellular to periplasm | Carbon dioxide [extracellular] <-> Carbon dioxide [periplasm] | several | - | - | -
CO2tpp: CO2 Transporter via Diffusion, periplasmatic | Carbon dioxide [periplasm] <-> Carbon dioxide [cytoplasm] | several | - | - | -
COBALT2tex: Co2+ diffusion extracellular to periplasm | Co2+ [extracellular] <-> Co2+ [periplasm] | several | - | - | -
COBALTt5pp: cobalt transport in/out via permease (no H+), periplasmatic | Co2+ [cytoplasm] <-> Co2+ [periplasm] | several | - | - | -
CSNtex: cytosine diffusion extracellular to periplasm | cytosine [extracellular] <-> cytosine [periplasm] | several | - | - | -
CSNt2pp: cytosine transport in via proton symport, periplasmatic | cytosine [periplasm] + proton [periplasm] -> cytosine [cytoplasm] + proton [cytoplasm] | several | - | - | -
CU2tex: Cu2+ diffusion extracellular to periplasm | Cu2+ [extracellular] <-> Cu2+ [periplasm] | several | - | - | -
Cuabcpp: Copper transport via ABC system, periplasmatic | ATP [cytoplasm] + Cu2+ [periplasm] + Water [cytoplasm] -> ADP [cytoplasm] + Cu2+ [cytoplasm] + proton [cytoplasm] + hydrogenphosphate [cytoplasm] | several | - | - | -
Cut1pp: Copper export via ATPase, periplasmatic | ATP [cytoplasm] + Cu2+ [cytoplasm] + Water [cytoplasm] -> ADP [cytoplasm] + Cu2+ [periplasm] + proton [cytoplasm] + hydrogenphosphate [cytoplasm] | several | - | - | -
DHNAtex: 1,4-Dihydroxy-2-naphthoate diffusion extracellular to periplasm | 1,4-Dihydroxy-2-naphthoate [extracellular] <-> 1,4-Dihydroxy-2-naphthoate [periplasm] | several | - | - | -
tDHNApp: Transport of 1,4-Dihydroxy-2-naphthoate, hypothetical reaction, periplasmatic | 1,4-Dihydroxy-2-naphthoate [periplasm] <-> 1,4-Dihydroxy-2-naphthoate [cytoplasm] | several | - | - | -
FE2tex: Fe2+ diffusion extracellular to periplasm | Fe2+ [extracellular] <-> Fe2+ [periplasm] | several | - | - | -
FE2abcpp: iron (II) transport via ABC system, periplasmatic | ATP [cytoplasm] + Fe2+ [periplasm] + Water [cytoplasm] -> ADP [cytoplasm] + Fe2+ [cytoplasm] + proton [cytoplasm] + hydrogenphosphate [cytoplasm] | several | - | - | -
FE3tex: Fe3+ diffusion extracellular to periplasm | Fe3+ [extracellular] <-> Fe3+ [periplasm] | several | - | - | -
FE3abcpp: iron (III) transport via ABC system, periplasmatic | ATP [cytoplasm] + Fe3+ [periplasm] + Water [cytoplasm] -> ADP [cytoplasm] + Fe3+ [cytoplasm] + proton [cytoplasm] + hydrogenphosphate [cytoplasm] | several | 3.6.3.30 | - | -
FE3t4pp: iron III transport, periplasmatic | Fe3+ [periplasm] -> Fe3+ [cytoplasm] | several | - | - | -
FORtex: Formate diffusion extracellular to periplasm | Formate [extracellular] <-> Formate [periplasm] | several | - | - | -
FORtpp: formate transport via diffusion, periplasmatic | Formate [periplasm] <-> Formate [cytoplasm] | several | - | - | -
FRUtex: D-Fructose diffusion extracellular to periplasm | D-Fructose [extracellular] <-> D-Fructose [periplasm] | several | - | - | -
FRUptspp: D-fructose transport via PEP:Pyr PTS, periplasmatic | D-Fructose [periplasm] + Phosphoenolpyruvate [cytoplasm] -> D-Fructose 1-phosphate [cytoplasm] + Pyruvate [cytoplasm] | several | - | - | -
FUMtex: Fumarate diffusion extracellular to periplasm | Fumarate [extracellular] <-> Fumarate [periplasm] | several | - | - | -
FUMt2rpp: fumarate reversible transport via symport, periplasmatic | Fumarate [periplasm] + proton [periplasm] <-> Fumarate [cytoplasm] + proton [cytoplasm] | several | - | - | -
GALTtex: galactitol diffusion extracellular to periplasm | galactitol [extracellular] <-> galactitol [periplasm] | several | - | - | -
GALTptspp: Galactitol transport via PEP:Pyr PTS, periplasmatic | galactitol [periplasm] + Phosphoenolpyruvate [cytoplasm] -> Galactitol 1-phosphate [cytoplasm] + Pyruvate [cytoplasm] | several | - | - | -
GALtex: D-Galactose diffusion extracellular to periplasm | D-Galactose [extracellular] <-> D-Galactose [periplasm] | several | - | - | -
GALabcpp: D-galactose transport via ABC system, periplasmatic | ATP [cytoplasm] + D-Galactose [periplasm] + Water [cytoplasm] -> ADP [cytoplasm] + D-Galactose [cytoplasm] + proton [cytoplasm] + hydrogenphosphate [cytoplasm] | several | 3.6.3.17 | - | -
GALt2_2pp: D-Galactose Transport via Proton Symport, periplasmatic | D-Galactose [periplasm] + 2 proton [periplasm] <-> D-Galactose [cytoplasm] + 2 proton [cytoplasm] | several | - | - | -
GAMtex: D-Glucosamine diffusion extracellular to periplasm | D-Glucosamine [extracellular] <-> D-Glucosamine [periplasm] | several | - | - | -
GAMptspp: D-glucosamine transport via PEP:Pyr PTS, periplasmatic | D-Glucosamine [periplasm] + Phosphoenolpyruvate [cytoplasm] -> D-Glucosamine 6-phosphate [cytoplasm] + Pyruvate [cytoplasm] | several | - | - | -
GLC_Dtex: D-glucose diffusion extracellular to periplasm | D-glucose [extracellular] <-> D-glucose [periplasm] | several | - | - | -
GLCabcpp: D-glucose transport via ABC system, periplasmatic | ATP [cytoplasm] + D-glucose [periplasm] + Water [cytoplasm] -> ADP [cytoplasm] + D-glucose [cytoplasm] + proton [cytoplasm] + hydrogenphosphate [cytoplasm] | several | 3.6.3.17 | - | -
GLCptspp: D-glucose transport via PEP:Pyr PTS, periplasmatic | D-glucose [periplasm] + Phosphoenolpyruvate [cytoplasm] -> D-Glucose 6-phosphate [cytoplasm] + Pyruvate [cytoplasm] | several | - | - | -
GLCt2pp: D-glucose transport in via proton symport, periplasmatic | D-glucose [periplasm] + proton [periplasm] -> D-glucose [cytoplasm] + proton [cytoplasm] | several | - | - | -
GLN_Ltex: L-glutamine diffusion extracellular to periplasm | L-glutamine [extracellular] <-> L-glutamine [periplasm] | several | - | - | -
GLU_Ltex: L-glutamate diffusion extracellular to periplasm | L-glutamate [extracellular] <-> L-glutamate [periplasm] | several | - | - | -
r1144pp: Major Facilitator (Mfs) Tcdb:2.A.18.6.3, periplasmatic | L-glutamate [periplasm] + Sodium [periplasm] -> L-glutamate [cytoplasm] + Sodium [cytoplasm] | several | - | - | -
GLYASNtex: Glycyl-L-asparagine diffusion extracellular to periplasm | Glycyl-L-asparagine [extracellular] <-> Glycyl-L-asparagine [periplasm] | several | - | - | -
GLYASNabcpp: Glycyl-L-asparagine transport via ABC system, periplasmatic | ATP [cytoplasm] + Glycyl-L-asparagine [periplasm] + Water [cytoplasm] -> ADP [cytoplasm] + Glycyl-L-asparagine [cytoplasm] + proton [cytoplasm] + hydrogenphosphate [cytoplasm] | several | - | - | -
GLYASPtex: Glycyl-L-aspartate diffusion extracellular to periplasm | Glycyl-L-aspartate [extracellular] <-> Glycyl-L-aspartate [periplasm] | several | - | - | -
GLYASPabcpp: Glycyl-L-aspartate transport via ABC system, periplasmatic | ATP [cytoplasm] + Glycyl-L-aspartate [periplasm] + Water [cytoplasm] -> ADP [cytoplasm] + Glycyl-L-aspartate [cytoplasm] + proton [cytoplasm] + hydrogenphosphate [cytoplasm] | several | - | - | -
GLYC3Ptex: Glycerol 3-phosphate diffusion extracellular to periplasm | Glycerol 3-phosphate [extracellular] <-> Glycerol 3-phosphate [periplasm] | several | - | - | -
GLYC3Ptpp: glycerol-3-phosphate transport in via proton symport, periplasmatic | Glycerol 3-phosphate [periplasm] + proton [periplasm] <-> Glycerol 3-phosphate [cytoplasm] + proton [cytoplasm] | several | - | - | -
GLYCYStex: Gly-Cys diffusion extracellular to periplasm | Gly-Cys [extracellular] <-> Gly-Cys [periplasm] | several | - | - | -
GLYCYSabcpp: Gly-Cys ABC transporter, periplasmatic | ATP [cytoplasm] + Gly-Cys [periplasm] + Water [cytoplasm] -> ADP [cytoplasm] + Gly-Cys [cytoplasm] + proton [cytoplasm] + hydrogenphosphate [cytoplasm] | several | - | - | -
GLYCtex: Glycerol diffusion extracellular to periplasm | Glycerol [extracellular] <-> Glycerol [periplasm] | several | - | - | -
GLYCtpp: Glycerol Transport via Channel, periplasmatic | Glycerol [cytoplasm] <-> Glycerol [periplasm] | several | - | - | -
GLYGLNtex: Glycyl-L-glutamine diffusion extracellular to periplasm | Glycyl-L-glutamine [extracellular] <-> Glycyl-L-glutamine [periplasm] | several | - | - | -
GLYGLNabcpp: Glycyl-L-glutamine transport via ABC system, periplasmatic | ATP [cytoplasm] + Glycyl-L-glutamine [periplasm] + Water [cytoplasm] -> ADP [cytoplasm] + Glycyl-L-glutamine [cytoplasm] + proton [cytoplasm] + hydrogenphosphate [cytoplasm] | several | - | - | -
GLYGLUtex: Glycyl-L-glutamate diffusion extracellular to periplasm | Glycyl-L-glutamate [extracellular] <-> Glycyl-L-glutamate [periplasm] | several | - | - | -
GLYGLUabcpp: Glycyl-L-glutamate transport via ABC system, periplasmatic | ATP [cytoplasm] + Glycyl-L-glutamate [periplasm] + Water [cytoplasm] -> ADP [cytoplasm] + Glycyl-L-glutamate [cytoplasm] + proton [cytoplasm] + hydrogenphosphate [cytoplasm] | several | - | - | -
GLYLEUtex: Glycylleucine diffusion extracellular to periplasm | Glycylleucine [extracellular] <-> Glycylleucine [periplasm] | several | - | - | -
GLYLEUPEPT1tcpp: Transport of Glycylleucine by the Apical Pept1 Amino Acid Transporters, periplasmatic | Glycylleucine [periplasm] + proton [periplasm] -> Glycylleucine [cytoplasm] + proton [cytoplasm] | several | - | - | -
GLYMETtex: Glycyl-L-methionine diffusion extracellular to periplasm | Glycyl-L-methionine [extracellular] <-> Glycyl-L-methionine [periplasm] | several | - | - | -
GLYMETabcpp: Glycyl-L-methionine transport via ABC system, periplasmatic | ATP [cytoplasm] + Glycyl-L-methionine [periplasm] + Water [cytoplasm] -> ADP [cytoplasm] + Glycyl-L-methionine [cytoplasm] + proton [cytoplasm] + hydrogenphosphate [cytoplasm] | several | - | - | -
GLYPHEtex: Glycylphenylalanine diffusion extracellular to periplasm | Glycylphenylalanine [extracellular] <-> Glycylphenylalanine [periplasm] | several | - | - | -
GLYPHEabcpp: Glycyl-L-phenylalanine transport via ABC system, periplasmatic | ATP [cytoplasm] + Glycylphenylalanine [periplasm] + Water [cytoplasm] -> ADP [cytoplasm] + Glycylphenylalanine [cytoplasm] + proton [cytoplasm] + hydrogenphosphate [cytoplasm] | several | - | - | -
GLYPROtex: Glycylproline diffusion extracellular to periplasm | Glycylproline [extracellular] <-> Glycylproline [periplasm] | several | - | - | -
GLYPROabcpp: Glycyl-L-proline transport via ABC system, periplasmatic | ATP [cytoplasm] + Glycylproline [periplasm] + Water [cytoplasm] -> ADP [cytoplasm] + Glycylproline [cytoplasm] + proton [cytoplasm] + hydrogenphosphate [cytoplasm] | several | - | - | -
GLYTYRtex: Glycyl-L-tyrosine diffusion extracellular to periplasm | Glycyl-L-tyrosine [extracellular] <-> Glycyl-L-tyrosine [periplasm] | several | - | - | -
GLYTYRabcpp: Glycyl-L-tyrosine transport via ABC system, periplasmatic | ATP [cytoplasm] + Glycyl-L-tyrosine [periplasm] + Water [cytoplasm] -> ADP [cytoplasm] + Glycyl-L-tyrosine [cytoplasm] + proton [cytoplasm] + hydrogenphosphate [cytoplasm] | several | - | - | -
H2Otex: Water diffusion extracellular to periplasm | Water [extracellular] <-> Water [periplasm] | several | - | - | -
H2Otpp: H2O Transport via Diffusion, periplasmatic | Water [periplasm] <-> Water [cytoplasm] | several | - | - | -
HG2abcpp: Mercury (Hg+2) ABC transporter, periplasmatic | ATP [cytoplasm] + Water [cytoplasm] + Hg2+ [cytoplasm] -> ADP [cytoplasm] + proton [cytoplasm] + Hg2+ [periplasm] + hydrogenphosphate [cytoplasm] | several | - | - | -